# Inositol phosphate metabolism - Candidatus Nitrosopelagicus brevis
KEGG pathway nbv00562
Organism: Candidatus Nitrosopelagicus brevis (Prokaryotes > Archaea > Nitrososphaerota > Nitrosopelagicus)
Derived from the reference map by orthology, which does not show that the pathway is active here.
Class: Metabolism > Carbohydrate metabolism

[Reactions]
* 1D-myo-Inositol 3-phosphate => myo-Inositol. 1D-myo-Inositol 3-phosphate + H2O <=> myo-Inositol + Orthophosphate (R01187, EC 3.1.3.25). Catalysed by myo-inositol-1(or 4)-monophosphatase: T478_1182.
* Inositol 1-phosphate => myo-Inositol. Inositol 1-phosphate + H2O <=> myo-Inositol + Orthophosphate (R01185, EC 3.1.3.25). Catalysed by myo-inositol-1(or 4)-monophosphatase: T478_1182.
* Glycerone phosphate => D-Glyceraldehyde 3-phosphate. D-Glyceraldehyde 3-phosphate <=> Glycerone phosphate (R01015, EC 5.3.1.1). Catalysed by triosephosphate isomerase (TIM): tpiA (T478_0637).
* myo-Inositol 4-phosphate => myo-Inositol. myo-Inositol 4-phosphate + H2O <=> myo-Inositol + Orthophosphate (R01186, EC 3.1.3.25). Catalysed by myo-inositol-1(or 4)-monophosphatase: T478_1182.
* D-Glucose 6-phosphate <=> 1D-myo-Inositol 3-phosphate (R07324, EC 5.5.1.4). Catalysed by myo-inositol-1-phosphate synthase: T478_0541.
